EMBL GEMs Afipia clevelandensis ATCC 49720: Histidine metabolism
Organism: Afipia clevelandensis ATCC 49720
15 reactions and 15 genes.
The model file names no subsystems; reactions are grouped by the subsystem or pathway that their identifiers have in BiGG, VMH, KEGG or MetaCyc, so a group may be only a fragment of its pathway.

1. N-Formyl-L-glutamate amidohydrolase, EC 3.5.1.68
   H2O + N-Formyl-L-glutamate → Formate + L-Glutamate + 2 H+  (cytosol)
   Genes: WP_002713398.1

2. Histidinol-phosphate transaminase, EC 2.6.1.9
   L-Glutamate + 3-(Imidazol-4-yl)-2-oxopropyl phosphate → 2-Oxoglutarate + L-Histidinol phosphate  (cytosol)
   Genes: WP_002714572.1

3. Histidinol-phosphatase, EC 3.1.3.15
   H2O + L-Histidinol phosphate → L-Histidinol + Phosphate  (cytosol)
   Genes: WP_002713487.1 or WP_002713895.1

4. Histidinol dehydrogenase, EC 1.1.1.23
   H2O + L-Histidinol + 2 NAD+ → 3 H+ + L-Histidine + 2 NADH  (cytosol)
   Genes: WP_002714313.1

5. Histidase r, EC 4.3.1.3
   L-Histidine → Ammonium + Urocanate  (cytosol)
   Genes: WP_002712534.1

6. Urocanase, EC 4.2.1.49
   H2O + Urocanate → 4-Imidazolone-5-propanoate  (cytosol)

7. Imidazolonepropionase, EC 3.5.2.7
   H2O + 4-Imidazolone-5-propanoate → H+ + N-Formimidoyl-L-glutamate  (cytosol)
   Genes: WP_002711372.1

8. Formimidoylglutamase, EC 3.5.3.8
   H+ + H2O + N-Formimidoyl-L-glutamate → L-Glutamate + Formamide  (cytosol)

9. Phosphoribosylpyrophosphate synthetase, EC 2.7.6.1
   ATP + Alpha-D-Ribose 5-phosphate ⇌ AMP + H+ + 5-Phospho-alpha-D-ribose 1-diphosphate  (cytosol)
   Genes: WP_002713213.1

10. ATP phosphoribosyltransferase, EC 2.4.2.17
   ATP + 5-Phospho-alpha-D-ribose 1-diphosphate → Diphosphate + 1-(5-Phosphoribosyl)-ATP  (cytosol)
   Genes: WP_002713426.1

11. Phosphoribosyl-ATP pyrophosphatase, EC 3.6.1.31
   H2O + 1-(5-Phosphoribosyl)-ATP → H+ + Diphosphate + 1-(5-Phosphoribosyl)-AMP  (cytosol)
   Genes: WP_002713890.1 or WP_002714491.1

12. Phosphoribosyl-AMP cyclohydrolase, EC 3.5.4.19
   H2O + 1-(5-Phosphoribosyl)-AMP → 1-(5-Phosphoribosyl)-5-[(5-phosphoribosylamino)methylideneamino]imidazole-4-carboxamide  (cytosol)
   Genes: WP_002713890.1 or WP_002714491.1 or WP_040301878.1

13. 1-(5-phosphoribosyl)-5-[(5-phosphoribosylamino)methylideneamino)imidazole-4-carboxamide isomerase, EC 5.3.1.16
   1-(5-Phosphoribosyl)-5-[(5-phosphoribosylamino)methylideneamino]imidazole-4-carboxamide ⇌ 5-[(5-phospho-1-deoxyribulos-1-ylamino)methylideneamino]-1-(5-phosphoribosyl)imidazole-4-carboxamide  (cytosol)
   Genes: WP_002713892.1

14. Imidazole-glycerol-3-phosphate synthase, EC 4.1.3.-
   L-Glutamine + 5-[(5-phospho-1-deoxyribulos-1-ylamino)methylideneamino]-1-(5-phosphoribosyl)imidazole-4-carboxamide → 5-Amino-1-(5-Phospho-D-ribosyl)imidazole-4-carboxamide + D-erythro-1-(Imidazol-4-yl)glycerol 3-phosphate + L-Glutamate + H+  (cytosol)
   Genes: WP_002713891.1 and WP_002713893.1

15. Imidazoleglycerol-phosphate dehydratase, EC 4.2.1.19
   D-erythro-1-(Imidazol-4-yl)glycerol 3-phosphate → H2O + 3-(Imidazol-4-yl)-2-oxopropyl phosphate  (cytosol)
   Genes: WP_002713895.1

Genes: WP_002713426.1, WP_002712534.1, WP_002714313.1, WP_002713487.1, WP_002713895.1, WP_002714572.1, WP_002713891.1, WP_002713893.1, WP_002711372.1, WP_002713398.1, WP_002713890.1, WP_002714491.1, WP_040301878.1, WP_002713892.1, WP_002713213.1